# Protein biosynthesis > organelle machinery > mitochondrial ribosome > large ribosomal subunit proteome > component mtRPL21

Organism: Oryza alta
Source: MapMan bin assignment (PLAZA 5.0)

Genes assigned to this bin (2):
- GWHGAZTO085062
- GWHGAZTO036128

Identifier: 17.7.1.1.20
Parent bin: Protein biosynthesis > organelle machinery > mitochondrial ribosome > large ribosomal subunit proteome
